Adenosylcobalamin biosynthesis in Paulinella micropora

Class: Cofactor biosynthesis. Proteins placed by automatic annotation (unreviewed entries).

Other members. Genes: MYN1_Chr_787 (PMYN1_Chma806, A0A1S6YJ95)
